Chromatin organisation > nucleosome remodeling > ISWI chromatin remodeling complexes > ISWI-CRA complex > component FHA
Carpinus fangiana, MapMan bin assignment (PLAZA 5.0)

Identifier: 12.4.2.3.3
Parent bin: Chromatin organisation > nucleosome remodeling > ISWI chromatin remodeling complexes > ISWI-CRA complex

Genes assigned to this bin (2):
- Cfa015657
- Cfa004159
